# RNA biosynthesis > transcriptional regulation > transcription factor (EIL)

Organism: Lotus japonicus
Source: MapMan bin assignment (PLAZA 5.0)

Genes assigned to this bin (8):
- Lj4g0019490
- LjContig00564g0001972
- Lj3g0021131
- Lj6g0015357
- Lj6g0001407
- Lj3g0026550
- Lj3g0026175
- Lj5g0001134

Identifier: 15.5.11
Parent bin: RNA biosynthesis > transcriptional regulation
